Organism: Trifolium pratense
Source: PlantRegMap
Method: promoter motif matches that lie in conserved elements or pass the FunTFBS conservation filter

Targets with a functional binding site (FunTFBS) (70):
Tp57577_TGAC_v2_gene10542, Tp57577_TGAC_v2_gene10587, Tp57577_TGAC_v2_gene10672, Tp57577_TGAC_v2_gene1147, Tp57577_TGAC_v2_gene11810, Tp57577_TGAC_v2_gene11875, Tp57577_TGAC_v2_gene13861, Tp57577_TGAC_v2_gene13984, Tp57577_TGAC_v2_gene14314, Tp57577_TGAC_v2_gene14422, Tp57577_TGAC_v2_gene14575, Tp57577_TGAC_v2_gene14707, Tp57577_TGAC_v2_gene15414, Tp57577_TGAC_v2_gene15416, Tp57577_TGAC_v2_gene16028, Tp57577_TGAC_v2_gene16058, Tp57577_TGAC_v2_gene16755, Tp57577_TGAC_v2_gene18517, Tp57577_TGAC_v2_gene18610, Tp57577_TGAC_v2_gene19035, Tp57577_TGAC_v2_gene19039, Tp57577_TGAC_v2_gene19186, Tp57577_TGAC_v2_gene19981, Tp57577_TGAC_v2_gene2070, Tp57577_TGAC_v2_gene2142,
Tp57577_TGAC_v2_gene2145, Tp57577_TGAC_v2_gene21574, Tp57577_TGAC_v2_gene23209, Tp57577_TGAC_v2_gene23386, Tp57577_TGAC_v2_gene24029, Tp57577_TGAC_v2_gene25259, Tp57577_TGAC_v2_gene27276, Tp57577_TGAC_v2_gene27721, Tp57577_TGAC_v2_gene2825, Tp57577_TGAC_v2_gene28355, Tp57577_TGAC_v2_gene2946, Tp57577_TGAC_v2_gene29559, Tp57577_TGAC_v2_gene2980, Tp57577_TGAC_v2_gene3091, Tp57577_TGAC_v2_gene31168, Tp57577_TGAC_v2_gene31227, Tp57577_TGAC_v2_gene31255, Tp57577_TGAC_v2_gene31936, Tp57577_TGAC_v2_gene32949, Tp57577_TGAC_v2_gene33384, Tp57577_TGAC_v2_gene34075, Tp57577_TGAC_v2_gene34336, Tp57577_TGAC_v2_gene3482, Tp57577_TGAC_v2_gene34920, Tp57577_TGAC_v2_gene35035,
Tp57577_TGAC_v2_gene3569, Tp57577_TGAC_v2_gene35895, Tp57577_TGAC_v2_gene36793, Tp57577_TGAC_v2_gene3693, Tp57577_TGAC_v2_gene37137, Tp57577_TGAC_v2_gene37278, Tp57577_TGAC_v2_gene3735, Tp57577_TGAC_v2_gene37933, Tp57577_TGAC_v2_gene37985, Tp57577_TGAC_v2_gene4595, Tp57577_TGAC_v2_gene5044, Tp57577_TGAC_v2_gene5394, Tp57577_TGAC_v2_gene5496, Tp57577_TGAC_v2_gene555, Tp57577_TGAC_v2_gene5784, Tp57577_TGAC_v2_gene7572, Tp57577_TGAC_v2_gene8343, Tp57577_TGAC_v2_gene8473, Tp57577_TGAC_v2_gene8999, Tp57577_TGAC_v2_gene9588

Targets with a motif in a conserved element (248):
Tp57577_TGAC_v2_gene1013 Tp57577_TGAC_v2_gene11225 Tp57577_TGAC_v2_gene33249 Tp57577_TGAC_v2_gene20215 Tp57577_TGAC_v2_gene4155 Tp57577_TGAC_v2_gene6751 Tp57577_TGAC_v2_gene17851 Tp57577_TGAC_v2_gene31318 Tp57577_TGAC_v2_gene13871 Tp57577_TGAC_v2_gene28066 Tp57577_TGAC_v2_gene9282 Tp57577_TGAC_v2_gene24340 Tp57577_TGAC_v2_gene19176 Tp57577_TGAC_v2_gene3720 Tp57577_TGAC_v2_gene19543 Tp57577_TGAC_v2_gene27730 Tp57577_TGAC_v2_gene4081 Tp57577_TGAC_v2_gene33863 Tp57577_TGAC_v2_gene38255 Tp57577_TGAC_v2_gene16797 Tp57577_TGAC_v2_gene18382 Tp57577_TGAC_v2_gene3757 Tp57577_TGAC_v2_gene28942 Tp57577_TGAC_v2_gene14844 Tp57577_TGAC_v2_gene3078
Tp57577_TGAC_v2_gene4896 Tp57577_TGAC_v2_gene30732 Tp57577_TGAC_v2_gene26046 Tp57577_TGAC_v2_gene26475 Tp57577_TGAC_v2_gene32218 Tp57577_TGAC_v2_gene21133 Tp57577_TGAC_v2_gene6290 Tp57577_TGAC_v2_gene16123 Tp57577_TGAC_v2_gene22736 Tp57577_TGAC_v2_gene5536 Tp57577_TGAC_v2_gene1050 Tp57577_TGAC_v2_gene6610 Tp57577_TGAC_v2_gene3321 Tp57577_TGAC_v2_gene12213 Tp57577_TGAC_v2_gene8002 Tp57577_TGAC_v2_gene27680 Tp57577_TGAC_v2_gene2297 Tp57577_TGAC_v2_gene5576 Tp57577_TGAC_v2_gene30150 Tp57577_TGAC_v2_gene1999 Tp57577_TGAC_v2_gene5046 Tp57577_TGAC_v2_gene13840 Tp57577_TGAC_v2_gene8857 Tp57577_TGAC_v2_gene38914 Tp57577_TGAC_v2_gene10683
Tp57577_TGAC_v2_gene24588 Tp57577_TGAC_v2_gene14696 Tp57577_TGAC_v2_gene34564 Tp57577_TGAC_v2_gene2661 Tp57577_TGAC_v2_gene14708 Tp57577_TGAC_v2_gene6643 Tp57577_TGAC_v2_gene15274 Tp57577_TGAC_v2_gene15558 Tp57577_TGAC_v2_gene30021 Tp57577_TGAC_v2_gene4658 Tp57577_TGAC_v2_gene28512 Tp57577_TGAC_v2_gene15345 Tp57577_TGAC_v2_gene21860 Tp57577_TGAC_v2_gene38136 Tp57577_TGAC_v2_gene2337 Tp57577_TGAC_v2_gene19105 Tp57577_TGAC_v2_gene37949 Tp57577_TGAC_v2_gene35700 Tp57577_TGAC_v2_gene668 Tp57577_TGAC_v2_gene12809 Tp57577_TGAC_v2_gene13118 Tp57577_TGAC_v2_gene6613 Tp57577_TGAC_v2_gene35709 Tp57577_TGAC_v2_gene9604 Tp57577_TGAC_v2_gene23863
Tp57577_TGAC_v2_gene15817 Tp57577_TGAC_v2_gene10530 Tp57577_TGAC_v2_gene2002 Tp57577_TGAC_v2_gene32465 Tp57577_TGAC_v2_gene9949 Tp57577_TGAC_v2_gene30198 Tp57577_TGAC_v2_gene23218 Tp57577_TGAC_v2_gene25408 Tp57577_TGAC_v2_gene40131 Tp57577_TGAC_v2_gene21440 Tp57577_TGAC_v2_gene23646 Tp57577_TGAC_v2_gene1967 Tp57577_TGAC_v2_gene17458 Tp57577_TGAC_v2_gene12083 Tp57577_TGAC_v2_gene12997 Tp57577_TGAC_v2_gene5216 Tp57577_TGAC_v2_gene36032 Tp57577_TGAC_v2_gene11562 Tp57577_TGAC_v2_gene34901 Tp57577_TGAC_v2_gene39678 Tp57577_TGAC_v2_gene3732 Tp57577_TGAC_v2_gene12885 Tp57577_TGAC_v2_gene12208 Tp57577_TGAC_v2_gene14582 Tp57577_TGAC_v2_gene33244
Tp57577_TGAC_v2_gene6273 Tp57577_TGAC_v2_gene15124 Tp57577_TGAC_v2_gene14628 Tp57577_TGAC_v2_gene34983 Tp57577_TGAC_v2_gene38345 Tp57577_TGAC_v2_gene23673 Tp57577_TGAC_v2_gene21417 Tp57577_TGAC_v2_gene26422 Tp57577_TGAC_v2_gene5494 Tp57577_TGAC_v2_gene6563 Tp57577_TGAC_v2_gene21523 Tp57577_TGAC_v2_gene14243 Tp57577_TGAC_v2_gene31759 Tp57577_TGAC_v2_gene12515 Tp57577_TGAC_v2_gene6167 Tp57577_TGAC_v2_gene12690 Tp57577_TGAC_v2_gene38204 Tp57577_TGAC_v2_gene24028 Tp57577_TGAC_v2_gene4693 Tp57577_TGAC_v2_gene31531 Tp57577_TGAC_v2_gene3783 Tp57577_TGAC_v2_gene27739 Tp57577_TGAC_v2_gene4691 Tp57577_TGAC_v2_gene23324 Tp57577_TGAC_v2_gene5541
Tp57577_TGAC_v2_gene36029 Tp57577_TGAC_v2_gene12708 Tp57577_TGAC_v2_gene1906 Tp57577_TGAC_v2_gene17773 Tp57577_TGAC_v2_gene33386 Tp57577_TGAC_v2_gene38338 Tp57577_TGAC_v2_gene18775 Tp57577_TGAC_v2_gene9811 Tp57577_TGAC_v2_gene1747 Tp57577_TGAC_v2_gene23239 Tp57577_TGAC_v2_gene26283 Tp57577_TGAC_v2_gene20134 Tp57577_TGAC_v2_gene6987 Tp57577_TGAC_v2_gene12300 Tp57577_TGAC_v2_gene21461 Tp57577_TGAC_v2_gene15065 Tp57577_TGAC_v2_gene13219 Tp57577_TGAC_v2_gene2208 Tp57577_TGAC_v2_gene34006 Tp57577_TGAC_v2_gene18185 Tp57577_TGAC_v2_gene1625 Tp57577_TGAC_v2_gene12700 Tp57577_TGAC_v2_gene1324 Tp57577_TGAC_v2_gene33818 Tp57577_TGAC_v2_gene13943
Tp57577_TGAC_v2_gene28239 Tp57577_TGAC_v2_gene1406 Tp57577_TGAC_v2_gene38441 Tp57577_TGAC_v2_gene11229 Tp57577_TGAC_v2_gene33943 Tp57577_TGAC_v2_gene5353 Tp57577_TGAC_v2_gene27349 Tp57577_TGAC_v2_gene12653 Tp57577_TGAC_v2_gene4757 Tp57577_TGAC_v2_gene34720 Tp57577_TGAC_v2_gene32933 Tp57577_TGAC_v2_gene9089 Tp57577_TGAC_v2_gene18514 Tp57577_TGAC_v2_gene10613 Tp57577_TGAC_v2_gene13900 Tp57577_TGAC_v2_gene30290 Tp57577_TGAC_v2_gene39100 Tp57577_TGAC_v2_gene18560 Tp57577_TGAC_v2_gene12895 Tp57577_TGAC_v2_gene12669 Tp57577_TGAC_v2_gene38321 Tp57577_TGAC_v2_gene1136 Tp57577_TGAC_v2_gene13170 Tp57577_TGAC_v2_gene1519 Tp57577_TGAC_v2_gene13701
Tp57577_TGAC_v2_gene25720 Tp57577_TGAC_v2_gene17228 Tp57577_TGAC_v2_gene4218 Tp57577_TGAC_v2_gene24217 Tp57577_TGAC_v2_gene38265 Tp57577_TGAC_v2_gene19506 Tp57577_TGAC_v2_gene27375 Tp57577_TGAC_v2_gene4203 Tp57577_TGAC_v2_gene17843 Tp57577_TGAC_v2_gene4222 Tp57577_TGAC_v2_gene39181 Tp57577_TGAC_v2_gene16811 Tp57577_TGAC_v2_gene17675 Tp57577_TGAC_v2_gene26300 Tp57577_TGAC_v2_gene26335 Tp57577_TGAC_v2_gene24806 Tp57577_TGAC_v2_gene2452 Tp57577_TGAC_v2_gene21849 Tp57577_TGAC_v2_gene21728 Tp57577_TGAC_v2_gene1418 Tp57577_TGAC_v2_gene24454 Tp57577_TGAC_v2_gene32901 Tp57577_TGAC_v2_gene33950 Tp57577_TGAC_v2_gene1523 Tp57577_TGAC_v2_gene19763
Tp57577_TGAC_v2_gene16580 Tp57577_TGAC_v2_gene19345 Tp57577_TGAC_v2_gene11739 Tp57577_TGAC_v2_gene16236 Tp57577_TGAC_v2_gene21686 Tp57577_TGAC_v2_gene3373 Tp57577_TGAC_v2_gene38707 Tp57577_TGAC_v2_gene8402 Tp57577_TGAC_v2_gene29643 Tp57577_TGAC_v2_gene10251 Tp57577_TGAC_v2_gene12808 Tp57577_TGAC_v2_gene29259 Tp57577_TGAC_v2_gene29056 Tp57577_TGAC_v2_gene3110 Tp57577_TGAC_v2_gene33582 Tp57577_TGAC_v2_gene38381 Tp57577_TGAC_v2_gene25292 Tp57577_TGAC_v2_gene12593 Tp57577_TGAC_v2_gene28589 Tp57577_TGAC_v2_gene12521 Tp57577_TGAC_v2_gene28374 Tp57577_TGAC_v2_gene30549 Tp57577_TGAC_v2_gene5655 Tp57577_TGAC_v2_gene35217 Tp57577_TGAC_v2_gene21308
Tp57577_TGAC_v2_gene38990 Tp57577_TGAC_v2_gene10049 Tp57577_TGAC_v2_gene10043 Tp57577_TGAC_v2_gene19209 Tp57577_TGAC_v2_gene8038 Tp57577_TGAC_v2_gene6909 Tp57577_TGAC_v2_gene19368 Tp57577_TGAC_v2_gene37690 Tp57577_TGAC_v2_gene21352 Tp57577_TGAC_v2_gene34927 Tp57577_TGAC_v2_gene25736 Tp57577_TGAC_v2_gene18037 Tp57577_TGAC_v2_gene28827 Tp57577_TGAC_v2_gene2429 Tp57577_TGAC_v2_gene5398 Tp57577_TGAC_v2_gene15052 Tp57577_TGAC_v2_gene6364 Tp57577_TGAC_v2_gene19383 Tp57577_TGAC_v2_gene16033 Tp57577_TGAC_v2_gene2377 Tp57577_TGAC_v2_gene33689 Tp57577_TGAC_v2_gene11533 Tp57577_TGAC_v2_gene39056

Regulon: Tp57577_TGAC_v2_gene34904 targets
